D-ribose degradation in Promicromonospora sukumoe

Class: Carbohydrate metabolism. Proteins placed by automatic annotation (unreviewed entries).

Sub-pathway: D-ribose 5-phosphate from beta-D-ribopyranose
Step 2 of 2: ribokinase (EC 2.7.1.15). Genes: rbsK (FHX71_003344, A0A7W3JAR3), rbsK (FHX71_000010, A0A7W3PBU5), rbsK (FHX71_005717, A0A7W3PGY0)
  D-ribose + ATP = D-ribose 5-phosphate + ADP + H(+) [RHEA:13697]
